Organism: Thalassorhabdomicrobium marinisediminis. Proteins placed by automatic annotation (unreviewed entries).

Sub-pathway: UDP-alpha-D-glucuronate from UDP-alpha-D-glucose
Step 1 of 1: UDP-glucose 6-dehydrogenase (EC 1.1.1.22). Genes: DC363_16325 (A0A2T7FSS0), DC363_03720 (A0A2T7FZZ7)
  UDP-alpha-D-glucose + 2 NAD(+) + H2O = UDP-alpha-D-glucuronate + 2 NADH + 3 H(+) [RHEA:23596]

Pathway: UDP-alpha-D-glucuronate biosynthesis (nucleotide-sugar biosynthesis) in Thalassorhabdomicrobium marinisediminis.
